# Bacterial invasion of epithelial cells - Laccaria bicolor
KEGG pathway lbc05100
Organism: Laccaria bicolor (Eukaryotes > Fungi > Basidiomycetes > Agaricomycetes)
The steps and any description are KEGG's general ones. This genome's genes are matched to them by orthology.
Class: Human Diseases > Infectious disease: bacterial

Many pathogenic bacteria can invade phagocytic and non-phagocytic cells and colonize them intracellularly, then become disseminated to other cells. Invasive bacteria induce their own uptake by non-phagocytic host cells (e.g. epithelial cells) using two mechanisms referred to as zipper model and trigger model. Listeria, Staphylococcus, Streptococcus, and Yersinia are examples of bacteria that enter using the zipper model. These bacteria express proteins on their surfaces that interact with cellular receptors, initiating signalling cascades that result in close apposition of the cellular membrane around the entering bacteria. Shigella and Salmonella are the examples of bacteria entering cells using the trigger model. These bacteria use type III secretion systems to inject protein effectors that interact with the actin cytoskeleton.

Interactions and regulation (reference wiring, genes placed by orthology)
LACBIDRAFT_172912 [CDC42] activates LACBIDRAFT_292980 [WASL] group (LACBIDRAFT_292980 [WASL], LACBIDRAFT_300798 [WASL], LACBIDRAFT_311462 [WASL], LACBIDRAFT_325848 [WASL]).
LACBIDRAFT_292980 [WASL] group activates LACBIDRAFT_229556 [ACTR2] group (LACBIDRAFT_229556 [ACTR2], LACBIDRAFT_244279 [ACTR2], LACBIDRAFT_399451 [ACTR2], LACBIDRAFT_294176 [ACTR3], LACBIDRAFT_189382 [ARPC5], LACBIDRAFT_399438 [ARPC4], LACBIDRAFT_399439 [ARPC3], LACBIDRAFT_399446 [ARPC1A_B], LACBIDRAFT_305498 [ARPC2]).

Genes
LACBIDRAFT_172912: hypothetical protein [K04393]
LACBIDRAFT_170638: hypothetical protein [K04392]
LACBIDRAFT_292980: hypothetical protein [K23612]
LACBIDRAFT_300798: hypothetical protein [K23612]
LACBIDRAFT_311462: proline-rich protein [K23612]
LACBIDRAFT_325848: actin regulatory protein [K23612]
LACBIDRAFT_229556: actin-related protein Arp2 [K17260]
LACBIDRAFT_244279: actin-related protein Arp2 [K17260]
LACBIDRAFT_399451: actin-related protein Arp2p [K17260]
LACBIDRAFT_294176: actin-related protein Arp3 [K18584]
LACBIDRAFT_399446: actin-related protein ARPC3 [K05757]
LACBIDRAFT_305498: actin-related protein ARPC2 [K05758]
LACBIDRAFT_399439: actin-related protein ARPC3 [K05756]
LACBIDRAFT_399438: actin-related protein ARPC3 [K05755]
LACBIDRAFT_189382: actin-related protein ARPC5 [K05754]
LACBIDRAFT_192731: GTP binding protein [K16938]
LACBIDRAFT_185417: hypothetical protein [K04646]
LACBIDRAFT_301097: hypothetical protein [K13728]
LACBIDRAFT_148214: hypothetical protein [K04513]
LACBIDRAFT_154172: hypothetical protein [K04513]
LACBIDRAFT_168862: hypothetical protein [K04513]
LACBIDRAFT_168945: hypothetical protein [K04513]
LACBIDRAFT_169236: hypothetical protein [K04513]
LACBIDRAFT_175325: hypothetical protein [K04513]
LACBIDRAFT_192093: hypothetical protein [K04513]
LACBIDRAFT_240706: hypothetical protein [K04513]
LACBIDRAFT_240754: hypothetical protein [K04513]
LACBIDRAFT_248037: hypothetical protein [K04513]
LACBIDRAFT_255465: hypothetical protein [K04513]
LACBIDRAFT_255472: hypothetical protein [K04513]
LACBIDRAFT_314494: hypothetical protein [K04513]
LACBIDRAFT_333548: hypothetical protein [K04513]
LACBIDRAFT_336069: hypothetical protein [K04513]
